MapMan bin: Coenzyme metabolism > coenzyme A biosynthesis > pantothenate biosynthesis > ketopantoate hydroxymethyltransferase (PanB)
Species: Beta vulgaris subsp. vulgaris
Database: MapMan bin assignment (MapMan store resource 534)
Identifier: 7.4.1.1
Parent bin: Coenzyme metabolism > coenzyme A biosynthesis > pantothenate biosynthesis

Genes assigned to this bin (1):
- bv1_004000_hukt
